Glutathione metabolism in Lactobacillus gasseri JV V03
Subsystem of AGORA2 Lactobacillus gasseri JV V03, a genome-scale metabolic model of Lactobacillus gasseri JV V03, version 2.01. It holds 4 reactions and 3 genes.
Reactions are grouped by the subsystem they have in other AGORA2 strains.

reaction | equation | compartment | EC | gene rule | PMID
Alanyl Aminopeptidase (Cys-Gly) | L-cysteinylglycine + H2O -> L-cysteine + Glycine | cytoplasm | 3.4.11.1, 3.4.11.2, 3.4.11.23, 3.4.13.-, 3.4.13.18 | HMPREF0514_RS04850 or HMPREF0514_RS04365 or WP_003649691.1 | -
Gamma-Glutamylcysteine Synthetase | ATP + L-cysteine + L-glutamate -> ADP + gamma-L-Glutamyl-L-cysteine + H+ + phosphate | cytoplasm | 6.3.2.2 | - | -
Glutathione Synthetase | ATP + gamma-L-Glutamyl-L-cysteine + Glycine -> ADP + Reduced glutathione + H+ + phosphate | cytoplasm | 6.3.2.3 | - | -
Gamma-glutamyltransferase | L-cysteinylglycine + L-glutamate -> Reduced glutathione + H2O | cytoplasm | 2.3.2.2 | - | -